# Sulfur metabolism - Alkalihalobacillus phoenicis
KEGG pathway aphe00920
Organism: Alkalihalobacillus phoenicis (Prokaryotes > Bacteria > Bacilli > Alkalihalobacillus)
The steps and any description are KEGG's general ones. This genome's genes are matched to them by orthology.
Only part of this genome's gene assignments is listed here.
Class: Metabolism > Energy metabolism

[Reactions]
* Sulfite <=> Hydrogen sulfide. Hydrogen sulfide + 3 NADP+ + 3 H2O <=> Sulfite + 3 NADPH + 3 H+ (R00858, EC 1.8.1.2). Catalysed by sulfite reductase (NADPH) hemoprotein beta-component: cysI (AA0017_08805).
* O-Acetyl-L-serine + Hydrogen sulfide => L-Cysteine. O-Acetyl-L-serine + Hydrogen sulfide <=> L-Cysteine + Acetate (R00897, EC 2.5.1.47). Catalysed by cysteine synthase: cysK (AA0017_01830), cysK (AA0017_18860).
